Selenocompound metabolism - Paenibacillus algicola
KEGG pathway palo00450
Organism: Paenibacillus algicola (Prokaryotes > Bacteria > Bacilli > Paenibacillus)
Genes are placed on KEGG's reference pathway by orthology. The organism may not use every step.
Class: Metabolism > Metabolism of other amino acids

Reactions
  L-Selenocysteine => L-Alanine + Hydrogen selenide. L-Selenocysteine + Reduced acceptor <=> Hydrogen selenide + L-Alanine + Acceptor (R03599, EC 4.4.1.16). Catalysed by cysteine desulfurase / selenocysteine lyase: E6C60_2899.
  Hydrogen selenide => Selenophosphoric acid. ATP + Hydrogen selenide + H2O <=> AMP + Selenophosphoric acid + Orthophosphate (R03595, EC 2.7.9.3). Catalysed by selenide, water dikinase: E6C60_2634.
  Selenate => Adenylyl selenate. ATP + Selenate <=> Diphosphate + Adenylyl selenate (R04929, EC 2.7.7.4). Catalysed by sulfate adenylyltransferase: E6C60_3702.
  L-Selenocysteine => L-Selenocystathionine. O-Phosphorylhomoserine + L-Selenocysteine <=> L-Selenocystathionine + Orthophosphate (R04944, EC 2.5.1.48). Catalysed by cystathionine gamma-synthase: E6C60_3165.
  L-Selenocystathionine => Selenohomocysteine. L-Selenocystathionine + H2O <=> Selenohomocysteine + Ammonia + Pyruvate (R04941, EC 4.4.1.13). Catalysed by cysteine-S-conjugate beta-lyase: E6C60_3164; cysteine-S-conjugate beta-lyase: E6C60_1152.
  Selenohomocysteine => L-Selenomethionine. Selenohomocysteine + 5-Methyltetrahydropteroyltri-L-glutamate <=> L-Selenomethionine + Tetrahydropteroyltri-L-glutamate (R09365, EC 2.1.1.13, 2.1.1.14). Catalysed by 5-methyltetrahydrofolate--homocysteine methyltransferase: E6C60_2044; 5-methyltetrahydropteroyltriglutamate--homocysteine methyltransferase: E6C60_2358; methionine synthase / methylenetetrahydrofolate reductase (NADH): E6C60_1641.
  L-Selenomethionine => Selenomethionyl-tRNA(Met). ATP + L-Selenomethionine + tRNA(Met) <=> AMP + Diphosphate + Selenomethionyl-tRNA(Met) (R04773, EC 6.1.1.10). Catalysed by methionyl-tRNA synthetase: E6C60_1723.
  L-Selenocysteine => L-Selenocystathionine. O-Succinyl-L-homoserine + L-Selenocysteine <=> L-Selenocystathionine + Succinate (R04946, EC 2.5.1.48). Catalysed by cystathionine gamma-synthase: E6C60_3165.
  Selenite => Hydrogen selenide. Hydrogen selenide + 3 NADP+ + 3 H2O <=> Selenite + 3 NADPH + 5 H+ (R03596, EC 1.8.1.9). Catalysed by thioredoxin reductase (NADPH): E6C60_0157, E6C60_2359, E6C60_3572.
  Methylselenic acid => Methaneselenol. 2 NADPH + 2 H+ + Methylselenic acid <=> 2 NADP+ + 2 H2O + Methaneselenol (R09372, EC 1.8.1.9). Catalysed by thioredoxin reductase (NADPH): E6C60_0157, E6C60_2359, E6C60_3572.
